Vitamin B6 metabolism in Lactobacillus kitasatonis
Subsystem of Lactobacillus_kitasatonis_MAG_01__testmultiplegenomes_RAST_fbamodel_SEED_model (TheMEMOLab/SalmonMicrobialGenomeAtlas_SMGA), a genome-scale metabolic model of Lactobacillus kitasatonis. It holds 5 reactions and 4 genes.
The model file names no subsystems; reactions are grouped by the subsystem or pathway that their identifiers have in BiGG, VMH, KEGG or MetaCyc, so a group may be only a fragment of its pathway.

reaction | equation | compartment | EC | gene rule | PMID
rxn03446_c0: O-Phospho-4-hydroxy-L-threonine phospho-lyase (adding water) | H2O + 4-(Phosphonooxy)-threonine => Phosphate + 4-Hydroxy-L-threonine | cytosol_0 | 4.2.3.1 | Lactobacillus_kitasatonis_MAG_01__testmultiplegenomes.RAST.CDS.737 | -
rxn01396_c0: ATP pyridoxine 5 phosphotransferase | ATP + Pyridoxol => ADP + H+ + Pyridoxine phosphate | cytosol_0 | 2.7.1.-, 2.7.1.35 | Lactobacillus_kitasatonis_MAG_01__testmultiplegenomes.RAST.CDS.1271 | -
rxn01807_c0: ATP:pyridoxal 5'-phosphotransferase | ATP + PM => ADP + H+ + Pyridoxamine phosphate | cytosol_0 | 2.7.1.35 | Lactobacillus_kitasatonis_MAG_01__testmultiplegenomes.RAST.CDS.1271 | -
rxn00123_c0: pyridoxal-5'-phosphate phosphohydrolase | H2O + Pyridoxal phosphate => Phosphate + Pyridoxal | cytosol_0 | 3.1.3.74 | Lactobacillus_kitasatonis_MAG_01__testmultiplegenomes.RAST.CDS.1314 or Lactobacillus_kitasatonis_MAG_01__testmultiplegenomes.RAST.CDS.1800 | -
rxn00124_c0: ATP:pyridoxal 5'-phosphotransferase | ATP + Pyridoxal => ADP + Pyridoxal phosphate + H+ | cytosol_0 | 2.7.1.35 | Lactobacillus_kitasatonis_MAG_01__testmultiplegenomes.RAST.CDS.1271 | -

Genes: Lactobacillus_kitasatonis_MAG_01__testmultiplegenomes.RAST.CDS.1314, Lactobacillus_kitasatonis_MAG_01__testmultiplegenomes.RAST.CDS.1800, Lactobacillus_kitasatonis_MAG_01__testmultiplegenomes.RAST.CDS.1271, Lactobacillus_kitasatonis_MAG_01__testmultiplegenomes.RAST.CDS.737